Organism: Homo sapiens
Category: Drug Action

Description:
Stiripentol is an antiepileptic agent used in combination with other anticonvulsants to treat seizures associated with Dravet syndrome. Stiripentol is an antiepileptic agent that is an aromatic allylic alcohol drug, which makes it structurally unique from other antiepileptic drugs. The clinical development and marketing of stiripentol were first delayed due to the drug's potent inhibitory effects on hepatic cytochrome P450 (CYP) enzymes. However, its clinical efficacy as adjunctive therapy for epilepsies stems from its inhibitory action on CYP enzymes, as stiripentol reduces the degradation of CYP-sensitive antiepileptic drugs, hence boosting their therapeutic efficacy. The mechanism by which stiripentol exerts its anticonvulsant effect in humans has not been fully elucidated. Possible mechanisms of action include direct effects mediated through the gamma-aminobutyric acid GABAA receptor and indirect effects involving inhibition of cytochrome P450 activity. Stiripentol also improves the effectiveness of many other anticonvulsants, possibly due to its inhibition of certain enzymes, slowing the drugs' metabolism and increasing blood plasma levels. Stiripentol is a positive allosteric modulator of GABAA receptors in the brain that enhances the opening duration of the channel by binding to a site different than the benzodiazepine binding site. It binds to GABAA receptors containing any of the α, β, γ, or δ-subunits but displays the most potent potency when bound to receptors containing α3 or δ subunits. Stiripentol also binds to GABAA receptor-dependent chloride channels via a barbiturate-like mechanism. Stiripentol potentiates GABA transmission by enhancing the release of GABA, reducing synaptosomal uptake of GABA, and inhibiting GABA transaminase-mediated breakdown of GABA. It can be found under the brand name Diatomite and can cause side effects such as tiredness, shaking, coordination issues, and nausea. Stiripentol is administered as an oral tablet.

Reactions among these elements:
1. Adenosine triphosphate => cAMP + Pyrophosphate; catalyst: Adenylate cyclase type 1 (ADCY1), Adenylyl cyclase complex (ADCY1, ADCY2, ADCY3, ADCY5, ADCY6, ADCY7, ADCY8, ADCY9, ADCY4)
2. Adenosine triphosphate => cAMP + 2 Phosphate; catalyst: Adenylate cyclase type 1 (ADCY1)
3. L-Glutamic acid <=> γ-Aminobutyric acid + Carbon dioxide; catalyst: Glutamate decarboxylase 1 (GAD1)

Proteins:
Gamma-aminobutyric acid receptor subunit beta-2 (GABRB2, P47870); Gamma-aminobutyric acid receptor subunit gamma-2 (GABRG2, P18507); Gamma-aminobutyric acid receptor subunit alpha-1 (GABRA1, P14867); Adenylate cyclase type 1 (ADCY1, Q08828); Vesicular inhibitory amino acid transporter (SLC32A1, Q9H598); Voltage-dependent P/Q-type calcium channel subunit alpha-1A (CACNA1A, O00555); Solute carrier organic anion transporter family member 1B1 (SLCO1B1, Q9Y6L6); Glutamate decarboxylase 1 (GAD1, Q99259); Cytochrome P450

Genes in the diagram:
GABBR2, CYP2B6

Compounds and other labels in the diagram:
Adenosine triphosphate; Calcium; Carbon dioxide; Chloride ion; L-Glutamic acid; Magnesium; Pyridoxal 5'-phosphate; Pyrophosphate; γ-Aminobutyric acid

References:
PMID 29126136, PMID 16650136, PMID 24001087, PMID 2465923, PMID 15489334, PMID 2847710, PMID 25124326, PMID 27789573, PMID 8264558, PMID 11328646, PMID 16924025, PMID 20485450, PMID 8088791

Pathway: Stiripentol GABA(A) Antiepileptic Action Pathway (SMP0126168, PW127752)